Selenocompound metabolism - Saliniradius amylolyticus
KEGG pathway salh00450
Organism: Saliniradius amylolyticus (Prokaryotes > Bacteria > other Gammaproteobacteria > Saliniradius)
Projected from a reference pathway through KEGG orthologs, so not all of it need apply to this organism.
Class: Metabolism > Metabolism of other amino acids

Reactions
L-Selenocysteine => L-Alanine + Hydrogen selenide. L-Selenocysteine + Reduced acceptor <=> Hydrogen selenide + L-Alanine + Acceptor (R03599, EC 4.4.1.16). Catalysed by cysteine desulfurase / selenocysteine lyase: sufS (HMF8227_02256).
Selenate => Adenylyl selenate. ATP + Selenate <=> Diphosphate + Adenylyl selenate (R04929, EC 2.7.7.4). Catalysed by sulfate adenylyltransferase subunit 1: cysN (HMF8227_01939); sulfate adenylyltransferase subunit 2: cysD (HMF8227_01936), HMF8227_03004.
L-Selenocystathionine => Selenohomocysteine. L-Selenocystathionine + H2O <=> Selenohomocysteine + Ammonia + Pyruvate (R04941, EC 4.4.1.13). Catalysed by cysteine-S-conjugate beta-lyase: patB (HMF8227_00388).
Selenohomocysteine => L-Selenomethionine. Selenohomocysteine + 5-Methyltetrahydropteroyltri-L-glutamate <=> L-Selenomethionine + Tetrahydropteroyltri-L-glutamate (R09365, EC 2.1.1.13, 2.1.1.14). Catalysed by 5-methyltetrahydrofolate--homocysteine methyltransferase: metH (HMF8227_02065); 5-methyltetrahydropteroyltriglutamate--homocysteine methyltransferase: metE (HMF8227_02631).
L-Selenomethionine => Selenomethionyl-tRNA(Met). ATP + L-Selenomethionine + tRNA(Met) <=> AMP + Diphosphate + Selenomethionyl-tRNA(Met) (R04773, EC 6.1.1.10). Catalysed by methionyl-tRNA synthetase: marS (HMF8227_01053).
Selenite => Hydrogen selenide. Hydrogen selenide + 3 NADP+ + 3 H2O <=> Selenite + 3 NADPH + 5 H+ (R03596, EC 1.8.1.9). Catalysed by thioredoxin reductase (NADPH): trxB (HMF8227_01610).
Methylselenic acid => Methaneselenol. 2 NADPH + 2 H+ + Methylselenic acid <=> 2 NADP+ + 2 H2O + Methaneselenol (R09372, EC 1.8.1.9). Catalysed by thioredoxin reductase (NADPH): trxB.
